Organism: Rattus norvegicus (translated from human by orthology)
Evidence: text mining, prediction, high-throughput screens or automatic expansion of pathway diagrams; not curated as such by hand

Text-mined or predicted regulation:
1. Gsk3b acts on [this gene product] [REACH; PMID 32807499]
2. E2f4 regulates transcription of [this gene product] [HTRIdb, PAZAR, DoRothEA confidence D; PMID 17531812]
3. Transcription factors without a cited paper, each regulates transcription of [this gene product]: A0A8I5ZMQ8, A6IHU9, Egr1, Ets1, Fos, Foxp1, Tfap2c [PAZAR, DoRothEA confidence D]; A0A8I5ZY95, A6HJ62, A6IHA5, A6K0R2, Bcl6, Bhlhe40, Clock, Crem, E2f6, Ebf1, Foxk2, Gata1, [this gene product], Klf1, Kmt2a, Maf, Meis2, Nfe2, Nfkb1, Nfkb2, Nr4a1, Pknox1, Q6MG87, Rela, Sox6, Stat5b, Tal1, Tcf3, Terf1, Terf2 [ReMap, DoRothEA confidence D]; A0A8I6AKC1, A6HIJ2, Batf, Fli1, Lyl1, Runx3, Tcf7, Zeb2 [ARACNe-GTEx, ReMap, DoRothEA confidence C]; Relb [HOCOMOCO, ReMap, DoRothEA confidence C]; Runx1 [PAZAR, ReMap, DoRothEA confidence B]; Spi1 [ARACNe-GTEx, PAZAR, ReMap, DoRothEA confidence B]

Target: Ikzf1
Identifier: A0A0G2JVD9